Pyridoxal 5'-phosphate biosynthesis in Brevibacillus laterosporus

Class: Cofactor biosynthesis. Proteins placed by automatic annotation (unreviewed entries).

Member: pyridoxal 5'-phosphate synthase (glutamine hydrolyzing) (EC 4.3.3.6). Genes: pdxS (EEL30_05835, A0A502IFI5)
  aldehydo-D-ribose 5-phosphate + D-glyceraldehyde 3-phosphate + L-glutamine = pyridoxal 5'-phosphate + L-glutamate + phosphate + 3 H2O + H(+) [RHEA:31507]
Member: pyridoxal 5'-phosphate synthase (glutamine hydrolyzing) (EC 4.3.3.6); glutaminase (EC 3.5.1.2). Genes: pdxT (EEL30_05840, A0A518V4L5)
  aldehydo-D-ribose 5-phosphate + D-glyceraldehyde 3-phosphate + L-glutamine = pyridoxal 5'-phosphate + L-glutamate + phosphate + 3 H2O + H(+) [RHEA:31507]
  L-glutamine + H2O = L-glutamate + NH4(+) [RHEA:15889]
